A KEGG organism pathway
Organism: Pseudomonas graminis (Prokaryotes > Bacteria > other Gammaproteobacteria > Pseudomonas)
The steps and any description are KEGG's general ones. This genome's genes are matched to them by orthology.

Interactions and regulation (reference wiring, genes placed by orthology)
* Key: -> activation, -| inhibition, => induced expression, =| repressed expression, --- binding, -+- dissociation, ..> indirect effect, -/- lost interaction, ... state change.
* FX982_00559 [MMAB] -> Cob(II)alamin (binding/association)

Genes
* FX982_00559: Cobalamin adenosyltransferase [K00798; EC 2.5.1.17]
* FX982_04336: Methionine synthase [K00548; EC 2.1.1.13]

The pathway described above: Cobalamin transport and metabolism - Pseudomonas graminis
KEGG pathway pgg04980
Class: Organismal Systems > Digestive system
